Phosphatidylcholine biosynthesis in Kockovaella imperatae

Class: Phospholipid metabolism. Proteins placed by automatic annotation (unreviewed entries).

Member: phosphatidylethanolamine N-methyltransferase (EC 2.1.1.17). Genes: BD324DRAFT_596026 (A0A1Y1UTG4)
  a 1,2-diacyl-sn-glycero-3-phosphoethanolamine + S-adenosyl-L-methionine = a 1,2-diacyl-sn-glycero-3-phospho-N-methylethanolamine + S-adenosyl-L-homocysteine + H(+) [RHEA:11164]
Member: phosphatidyl-N-methylethanolamine N-methyltransferase (EC 2.1.1.71). Genes: BD324DRAFT_271407 (A0A1Y1UQF6)
  a 1,2-diacyl-sn-glycero-3-phospho-N,N-dimethylethanolamine + S-adenosyl-L-methionine = a 1,2-diacyl-sn-glycero-3-phosphocholine + S-adenosyl-L-homocysteine + H(+) [RHEA:32739]
  a 1,2-diacyl-sn-glycero-3-phospho-N-methylethanolamine + S-adenosyl-L-methionine = a 1,2-diacyl-sn-glycero-3-phospho-N,N-dimethylethanolamine + S-adenosyl-L-homocysteine + H(+) [RHEA:32735]
